Organism: Streptococcus varani. Proteins placed by automatic annotation (unreviewed entries).

Other members. Genes: efp (BN1356_00703, A0A0E4CS82)

Pathway: polypeptide chain elongation (protein biosynthesis) in Streptococcus varani.
